L-threonine biosynthesis in Rickettsia massiliae MTU5

Class: Amino-acid biosynthesis. Proteins placed by automatic annotation (unreviewed entries).

Sub-pathway: L-threonine from L-aspartate
Step 1 of 5: aspartate kinase (EC 2.7.2.4). Genes: lysC (RMA_1188, A8F2N8)
  L-aspartate + ATP = 4-phospho-L-aspartate + ADP [RHEA:23776]
Step 2 of 5: aspartate-semialdehyde dehydrogenase (EC 1.2.1.11). Genes: asd (RMA_0439, A8F183)
  L-aspartate 4-semialdehyde + phosphate + NADP(+) = 4-phospho-L-aspartate + NADPH + H(+) [RHEA:24284]
